Organism: Rattus norvegicus
Category: Metabolite Pathway / Disease
Propagated by homology from SMP0000562

Description:
Fructose-1,6-bisphosphatase deficiency (FBP1D) is an autosomal recessive inborn error of metabolism (IEM) caused by a mutation in the FBP1 gene which encodes for fructose-1,6-bisphosphatase-1. This enzyme is responsible for catalyzing the conversion of fructose 1,6-bisophosphate into fructose 5-phosphate by removing a phosphate group from it as part of the gluconeogenesis pathway. FBP1D is characterized by hypoglycemia and acidosis after fasting, caused by the impairment of gluconeogenesis. Symptoms can also include hyperventilation. Treatment includes feeding more often with foods enriched with glucose, as well as avoiding foods high in fructose and sucrose, as well as avoiding fasting for longer than overnight. It is estimated that FBP1D affects between 1 in 350,000 and 1 in 900,000 individuals.

Steps:
1. Transport: Malic acid [Mitochondrial Matrix] + Oxoglutaric acid [Mitochondrial Intermembrane Space] => Malic acid [Mitochondrial Intermembrane Space] + Oxoglutaric acid [Mitochondrial Matrix]; transporter: Mitochondrial 2-oxoglutarate/malate carrier protein (Slc25a11)
2. NAD [Mitochondrion] + Malic acid [Mitochondrion] <=> Oxalacetic acid [Cytosol] + Hydrogen Ion [Cytosol] + NADH [Cytosol]; enzyme: Malate dehydrogenase, mitochondrial (Mdh2) in Cytosol; EC 1.1.1.37
3. Oxalacetic acid + Guanosine triphosphate <=> Guanosine diphosphate + Carbon dioxide + Phosphoenolpyruvic acid; enzyme: Phosphoenolpyruvate carboxykinase, cytosolic [GTP] (Pck1); EC 4.1.1.32; in Cytosol
4. Transport: Phosphoenolpyruvic acid [Cytosol] => Phosphoenolpyruvic acid [Mitochondrial Matrix]
5. Transport: Phosphate [Endoplasmic Reticulum] => Phosphate [Cytosol]
6. Fructose 1,6-bisphosphate <=> Dihydroxyacetone phosphate + D-Glyceraldehyde 3-phosphate; enzyme: Fructose-bisphosphate aldolase A (Aldoa); EC 4.1.2.13; in Cytosol
7. Dihydroxyacetone phosphate <=> D-Glyceraldehyde 3-phosphate; enzyme: Triosephosphate isomerase (Tpi1); EC 5.3.1.1; in Cytosol
8. NAD + Phosphoric acid + D-Glyceraldehyde 3-phosphate <=> NADH + Glyceric acid 1,3-biphosphate; enzyme: Glyceraldehyde-3-phosphate dehydrogenase (Gapdh); in Cytosol
9. Glyceric acid 1,3-biphosphate <=> 2,3-Diphosphoglyceric acid; enzyme: Bisphosphoglycerate mutase (Pgam2); in Cytosol
10. 2,3-Diphosphoglyceric acid + Water <=> Phosphate + 3-Phosphoglyceric acid; enzyme: Bisphosphoglycerate mutase (Pgam2); in Cytosol
11. Adenosine triphosphate + 3-Phosphoglyceric acid => Adenosine diphosphate + Glyceric acid 1,3-biphosphate; enzyme: Pantothenate kinase 1 (Pank4); EC 2.7.1.33; in Cytosol
12. 3-Phosphoglyceric acid <=> 2-Phospho-D-glyceric acid; enzyme: Phosphoglycerate mutase 2 (Pgam2); in Cytosol
13. 2-Phospho-D-glyceric acid <=> Phosphoenolpyruvic acid + Water; enzyme: Alpha-enolase (Eno1); EC 4.2.1.11; in Cytosol
14. 2,3-Diphosphoglyceric acid + Water <=> Phosphate + 3-Phosphoglyceric acid; enzyme: Phosphoglycerate mutase 1 (Pgam1); in Cytosol
15. Fructose 1,6-bisphosphate + Water => Phosphate + Fructose 6-phosphate; enzyme: Fructose-1,6-bisphosphatase 1 (Fbp1); EC 3.1.3.11; in Cytosol
16. Fructose 6-phosphate <=> Glucose 6-phosphate; enzyme: Glucose-6-phosphate isomerase (Gpi); EC 5.3.1.9; in Cytosol
17. Transport: Glucose 6-phosphate [Cytosol] => Glucose 6-phosphate [Endoplasmic Reticulum]
18. Glucose 6-phosphate + Water <=> Phosphate + D-Glucose; enzyme: Glucose-6-phosphatase (G6pc); EC 3.1.3.9; in Cytosol
19. Transport: D-Glucose [Cytosol] => D-Glucose; transporter: Solute carrier family 2, facilitated glucose transporter member 2 (Slc2a2)
20. NAD + L-Lactic acid <=> Pyruvic acid + Hydrogen Ion + NADH; EC 1.1.1.27; in Cytosol
21. Transport: Pyruvic acid [Cytosol] => Pyruvic acid [Mitochondrial Matrix]; transporter: Mitochondrial pyruvate carrier 1 (Mpc1)
22. Adenosine triphosphate + Hydrogen carbonate + Pyruvic acid => Adenosine diphosphate + Phosphate + Oxalacetic acid; enzyme: Pyruvate carboxylase, mitochondrial; EC 6.4.1.1; in Mitochondrion
23. Glucose 1-phosphate + Water => Phosphate + D-Glucose; enzyme: Glucose-6-phosphatase (G6pc); EC 3.1.3.9; in Cytosol
24. α-D-Glucose <=> β-D-Glucose; enzyme: Aldose 1-epimerase (Galm); EC 5.1.3.3; in Cytosol
25. Adenosine triphosphate + β-D-Glucose => Adenosine diphosphate + β-D-Glucose 6-phosphate; enzyme: Hexokinase-2 (Hk2); EC 2.7.1.1; in Cytosol
26. β-D-Glucose 6-phosphate <=> Fructose 6-phosphate; enzyme: Glucose-6-phosphate isomerase (Gpi); EC 5.3.1.9; in Cytosol
27. Glucose 1-phosphate <=> Glucose 6-phosphate; enzyme: Phosphoglucomutase-1 (Pgm1); EC 5.4.2.2; in Cytosol
28. Adenosine triphosphate + α-D-Glucose => Glucose 6-phosphate + Adenosine diphosphate; enzyme: Hexokinase-2 (Hk2); EC 2.7.1.1; in Cytosol

Linked pathways:
Thiamine Metabolism (SMP0000076) via D-Glyceraldehyde 3-phosphate, Phosphoenolpyruvic acid; Pentose Phosphate Pathway (SMP0000031) via D-Glucose, D-Glyceraldehyde 3-phosphate; Glycerolipid Metabolism (SMP0000039) via D-Glyceraldehyde 3-phosphate, 3-Phosphoglyceric acid; Galactose Metabolism (SMP0000043) via D-Glucose, D-Glyceraldehyde 3-phosphate; Alanine Metabolism (SMP0000055) via Pyruvic acid; Starch and Sucrose Metabolism (SMP0000058) via Glucose 1-phosphate; Aspartate Metabolism (SMP0000067) via Pyruvic acid; Fructose and Mannose Degradation (SMP0000064) via D-Glyceraldehyde 3-phosphate, Fructose 6-phosphate; Pyruvate Metabolism (SMP0000060) via Pyruvic acid; Phenylalanine and Tyrosine Metabolism (SMP0000008) via Phosphoenolpyruvic acid; Tyrosine Metabolism (SMP0000006) via Pyruvic acid; Nucleotide Sugars Metabolism (SMP0000010) via Glucose 1-phosphate; Propanoate Metabolism (SMP0000016) via L-Lactic acid; Pantothenate and CoA Biosynthesis (SMP0000027) via Pyruvic acid

Proteins:
Malate dehydrogenase, mitochondrial (Mdh2, Q6GSM4); Phosphoglycerate mutase 1 (Pgam1, Q6P0K6); Alpha-enolase (Eno1, Q6P504); Phosphoenolpyruvate carboxykinase, cytosolic [GTP] (Pck1, P07379); Solute carrier family 2, facilitated glucose transporter member 2 (Slc2a2, Q6LE98); Hexokinase-2 (Hk2, Q9QWR1); Aldose 1-epimerase (Galm, Q66HG4); Glucose-6-phosphate isomerase (Gpi, Q6P6V0); Glucose-6-phosphatase (G6pc, Q5FVC9); Phosphoglycerate mutase 2 (Pgam2, P16290); Triosephosphate isomerase (Tpi1, Q6P793); Glyceraldehyde-3-phosphate dehydrogenase (Gapdh, Q9QWU4); Phosphoglucomutase-1 (Pgm1, P38652); Fructose-1,6-bisphosphatase 1 (Fbp1, Q64594); Pantothenate kinase 4 (Pank4, Q923S8); Fructose-bisphosphate aldolase A (Aldoa, Q63038); Mitochondrial pyruvate carrier 1 (Mpc1, P63031); Mitochondrial 2-oxoglutarate/malate carrier protein (Slc25a11, P97700)

Metabolites:
2,3-Diphosphoglyceric acid; 2-Phospho-D-glyceric acid; 3-Phosphoglyceric acid; Adenosine diphosphate; Adenosine triphosphate; Carbon dioxide; D-Glucose; D-Glyceraldehyde 3-phosphate; Dihydroxyacetone phosphate; Fructose 1,6-bisphosphate; Fructose 6-phosphate; Glucose 1-phosphate; Glucose 6-phosphate; Glyceric acid 1,3-biphosphate; Guanosine diphosphate; Guanosine triphosphate; Hydrogen Ion; Hydrogen carbonate; L-Lactic acid; Malic acid; NAD; NADH; Oxalacetic acid; Oxoglutaric acid; Phosphate; Phosphoenolpyruvic acid; Phosphoric acid; Pyruvic acid; Water; α-D-Glucose; β-D-Glucose; β-D-Glucose 6-phosphate

References:
PMID 2347355, PMID 8622607, PMID 7860767, PMID 8198588, PMID 8865366, PMID 8224913, PMID 22673903, PMID 15489334, PMID 19343716, PMID 1897984, PMID 7873617, PMID 7622509, PMID 2847161, PMID 1846613, PMID 7589895

Pathway: Fructose-1,6-diphosphatase Deficiency (SMP0120845, PW122106)